# Protein biosynthesis > organelle machinery > plastidial ribosome > large ribosomal subunit proteome > component psRPL11

Organism: Lolium perenne
Source: MapMan bin assignment (PLAZA 5.0)

Genes assigned to this bin (1):
- V3.Lp_chr4_0G27622

Identifier: 17.7.2.1.9
Parent bin: Protein biosynthesis > organelle machinery > plastidial ribosome > large ribosomal subunit proteome
